A KEGG organism pathway
Organism: Halobacterium sp. DL1 (Prokaryotes > Archaea > Methanobacteriota > Halobacterium)
The steps and any description are KEGG's general ones. This genome's genes are matched to them by orthology.

[Reaction sequence 1]
1) L-Aspartate => 4-Phospho-L-aspartate. ATP + L-Aspartate <=> ADP + 4-Phospho-L-aspartate (R00480, EC 2.7.2.4). Catalysed by aspartate kinase: HALDL1_16670.
2) 4-Phospho-L-aspartate => L-Aspartate 4-semialdehyde. L-Aspartate 4-semialdehyde + Orthophosphate + NADP+ <=> 4-Phospho-L-aspartate + NADPH + H+ (R02291, EC 1.2.1.11). Catalysed by aspartate-semialdehyde dehydrogenase: HALDL1_12530.
3) L-Aspartate 4-semialdehyde <=> L-Homoserine. L-Homoserine + NAD+ <=> L-Aspartate 4-semialdehyde + NADH + H+ (R01773, EC 1.1.1.3). Catalysed by homoserine dehydrogenase: HALDL1_03345. Alternatively: L-Homoserine + NADP+ <=> L-Aspartate 4-semialdehyde + NADPH + H+ (R01775, EC 1.1.1.3). Catalysed by homoserine dehydrogenase: HALDL1_03345.
4) L-Homoserine => O-Phospho-L-homoserine. ATP + L-Homoserine <=> ADP + O-Phospho-L-homoserine (R01771, EC 2.7.1.39). Catalysed by homoserine kinase: HALDL1_14010.
5) O-Phospho-L-homoserine => L-Threonine. O-Phospho-L-homoserine + H2O <=> L-Threonine + Orthophosphate (R01466, EC 4.2.3.1). Catalysed by threonine synthase: HALDL1_01610, HALDL1_06855, HALDL1_15435.

[Reaction sequence 2]
1) Glycine + Lipoylprotein <=> [Protein]-S8-aminomethyldihydrolipoyllysine + CO2 (R03425, EC 1.4.4.2). Catalysed by glycine cleavage system P protein (glycine dehydrogenase) subunit 1: HALDL1_12800; glycine cleavage system P protein (glycine dehydrogenase) subunit 2: HALDL1_12795.
2) [Protein]-S8-aminomethyldihydrolipoyllysine + Tetrahydrofolate <=> Dihydrolipoylprotein + 5,10-Methylenetetrahydrofolate + Ammonia (R04125, EC 2.1.2.10). Catalysed by glycine cleavage system T protein (aminomethyltransferase): HALDL1_03280, HALDL1_12810.
3) Dihydrolipoylprotein => Lipoylprotein. Dihydrolipoylprotein + NAD+ <=> Lipoylprotein + NADH + H+ (R03815, EC 1.8.1.4). Catalysed by dihydrolipoyl dehydrogenase: HALDL1_02400, HALDL1_04660.
4) From the substrate of step 2: Glycine + Tetrahydrofolate => Ammonia + 5,10-Methylenetetrahydrofolate. Glycine + Tetrahydrofolate + NAD+ <=> 5,10-Methylenetetrahydrofolate + Ammonia + CO2 + NADH + H+ (R01221, EC 1.4.1.27). Catalysed by glycine cleavage system P protein (glycine dehydrogenase) subunit 1: HALDL1_12800; glycine cleavage system P protein (glycine dehydrogenase) subunit 2: HALDL1_12795; dihydrolipoyl dehydrogenase: HALDL1_02400, HALDL1_04660; glycine cleavage system T protein (aminomethyltransferase): HALDL1_03280, HALDL1_12810; glycine cleavage system H protein: HALDL1_12805.

[Reaction sequence 3 (genes listed for only part of it)]
1) 3-Phospho-D-glycerate <=> 3-Phosphonooxypyruvate. 3-Phospho-D-glycerate + NAD+ <=> 3-Phosphonooxypyruvate + NADH + H+ (R01513, EC 1.1.1.95). Catalysed by D-3-phosphoglycerate dehydrogenase / 2-oxoglutarate reductase: HALDL1_01590.
2) 3-Phosphonooxypyruvate <=> O-Phospho-L-serine. Reaction R04173. No gene is listed for this step.
3) O-Phospho-L-serine => L-Serine. O-Phospho-L-serine + H2O <=> L-Serine + Orthophosphate (R00582, EC 3.1.3.3). Catalysed by phosphoserine phosphatase: HALDL1_01575.

[Further reactions]
  L-Aspartate 4-semialdehyde => L-2,4-Diaminobutanoate. L-Glutamate + L-Aspartate 4-semialdehyde <=> 2-Oxoglutarate + L-2,4-Diaminobutanoate (R06977, EC 2.6.1.76). Catalysed by diaminobutyrate-2-oxoglutarate transaminase: HALDL1_04425, HALDL1_11280.
  Glycine <=> L-Serine. 5,10-Methylenetetrahydrofolate + Glycine + H2O <=> Tetrahydrofolate + L-Serine (R00945, EC 2.1.2.1). Catalysed by glycine hydroxymethyltransferase: glyA (HALDL1_12245).
  L-Serine => Pyruvate. L-Serine <=> Pyruvate + Ammonia (R00220, EC 4.3.1.19). Catalysed by threonine dehydratase: HALDL1_15370.
  Ectoine => N(alpha)-Acetyl-L-2,4-diaminobutyrate. Ectoine + H2O <=> N(alpha)-Acetyl-L-2,4-diaminobutyrate (R09800, EC 3.5.4.44). Catalysed by ectoine hydrolase: HALDL1_11275.
  L-Cystathionine <=> L-Cysteine. L-Cystathionine + H2O <=> L-Cysteine + Ammonia + 2-Oxobutanoate (R01001, EC 4.4.1.1). Catalysed by cystathionine gamma-lyase: HALDL1_08400.
  5-Hydroxyectoine <=> (2S,3S)-2-Acetamido-3-hydroxy-4-aminobutyrate. 5-Hydroxyectoine + H2O <=> (2S,3S)-2-Acetamido-3-hydroxy-4-aminobutyrate (R13638, EC 3.5.4.44). Catalysed by ectoine hydrolase: HALDL1_11275.
  L-Threonine <=> Glycine. L-Threonine <=> Glycine + Acetaldehyde (R00751, EC 4.1.2.48). Catalysed by threonine aldolase: HALDL1_01715.
  Glycine <=> Glyoxylate. Glycine + 2-Oxoglutarate <=> Glyoxylate + L-Glutamate (R00372, EC 2.6.1.44). Catalysed by alanine-glyoxylate transaminase / serine-glyoxylate transaminase / serine-pyruvate transaminase: HALDL1_12465.
  Glycine <=> L-Allothreonine. L-Allothreonine <=> Glycine + Acetaldehyde (R06171, EC 4.1.2.48). Catalysed by threonine aldolase: HALDL1_01715.
  L-Threonine => 2-Oxobutanoate. L-Threonine <=> 2-Oxobutanoate + Ammonia (R00996, EC 4.3.1.19). Catalysed by threonine dehydratase: HALDL1_15370.
  L-Serine <=> Hydroxypyruvate. L-Serine + Pyruvate <=> Hydroxypyruvate + L-Alanine (R00585, EC 2.6.1.51). Catalysed by alanine-glyoxylate transaminase / serine-glyoxylate transaminase / serine-pyruvate transaminase: HALDL1_12465.
  L-Serine <=> Glycine. L-Serine + Glyoxylate <=> Hydroxypyruvate + Glycine (R00588, EC 2.6.1.45). Catalysed by alanine-glyoxylate transaminase / serine-glyoxylate transaminase / serine-pyruvate transaminase: HALDL1_12465.
  L-Serine => L-Tryptophan. L-Serine + Indoleglycerol phosphate <=> L-Tryptophan + D-Glyceraldehyde 3-phosphate + H2O (R02722, EC 4.2.1.20). Catalysed by tryptophan synthase alpha chain: HALDL1_05720; tryptophan synthase beta chain: HALDL1_05715.
  2-Phospho-D-glycerate <=> 3-Phospho-D-glycerate (R01518, EC 5.4.2.12). Catalysed by 2,3-bisphosphoglycerate-independent phosphoglycerate mutase: HALDL1_14455.

[Compounds on the reference map, across all species]
CO2; Ammonia; Pyruvate; Glycine; Glyoxylate; L-Aspartate; L-Serine; L-Tryptophan; L-Cysteine; Tetrahydrofolate; 2-Oxobutanoate; Choline; 5,10-Methylenetetrahydrofolate; Hydroxypyruvate; L-Threonine; 3-Phospho-D-glycerate; Sarcosine; D-Glycerate; L-Homoserine; Creatine; 5-Aminolevulinate; L-Aspartate 4-semialdehyde; Methylglyoxal; Betaine aldehyde; Guanidinoacetate; 2-Phospho-D-glycerate; Betaine; D-Serine; 1,3-Diaminopropane; O-Phospho-L-serine; N,N-Dimethylglycine; O-Phospho-L-homoserine; [Protein]-S8-aminomethyldihydrolipoyllysine; Aminoacetone; Lipoylprotein; L-Cystathionine; Phosphatidylserine; Dihydrolipoylprotein; 4-Phospho-L-aspartate; (R)-1-Aminopropan-2-ol; 3-Phosphonooxypyruvate; L-2,4-Diaminobutanoate; L-2-Amino-3-oxobutanoic acid; L-Allothreonine; Ectoine; N(gamma)-Acetyldiaminobutyrate; 5-Hydroxyectoine; N(alpha)-Acetyl-L-2,4-diaminobutyrate

The pathway described above: Glycine, serine and threonine metabolism - Halobacterium sp. DL1
KEGG pathway hdl00260
Class: Metabolism > Amino acid metabolism

Serine is derived from 3-phospho-D-glycerate, an intermediate of glycolysis, and glycine is derived from serine. Threonine is an essential amino acid, which animals cannot synthesize. In bacteria and plants, threonine is derived from aspartate.

[Modules complete in this genome]
  Threonine biosynthesis, aspartate => homoserine => threonine (M00018)
  Glycine cleavage system (M00621)

[Related pathways]
  Glycolysis / Gluconeogenesis; Citrate cycle (TCA cycle); Purine metabolism; Alanine, aspartate and glutamate metabolism; Cysteine and methionine metabolism; Valine, leucine and isoleucine biosynthesis; Lysine biosynthesis; Arginine and proline metabolism; Cyanoamino acid metabolism; D-Amino acid metabolism; Glycerophospholipid metabolism; Pyruvate metabolism; Glyoxylate and dicarboxylate metabolism; Propanoate metabolism; Methane metabolism; Porphyrin metabolism; Sulfur metabolism
